Gluconeogenesis in Palleronia abyssalis

Class: Carbohydrate biosynthesis. Proteins placed by automatic annotation (unreviewed entries).

Member: glucose-6-phosphate isomerase (EC 5.3.1.9). Genes: pgi (PAA8504_00191, A0A2R8BQG9)
  alpha-D-glucose 6-phosphate = beta-D-fructose 6-phosphate [RHEA:11816]
Member: triose-phosphate isomerase (EC 5.3.1.1). Genes: tpiA (PAA8504_01751, A0A2R8BUX2)
  D-glyceraldehyde 3-phosphate = dihydroxyacetone phosphate [RHEA:18585]
Member: phosphoenolpyruvate carboxykinase (ATP) (EC 4.1.1.49). Genes: pckA (PAA8504_02787, A0A2R8BXS0)
  oxaloacetate + ATP = phosphoenolpyruvate + ADP + CO2 [RHEA:18617]
Member: pyruvate carboxylase (EC 6.4.1.1). Genes: cfiB (PAA8504_01722, A0A2R8BUS2)
  hydrogencarbonate + pyruvate + ATP = oxaloacetate + ADP + phosphate + H(+) [RHEA:20844]
